AGORA2 Campylobacter gracilis RM3268: Heme synthesis
Organism: Campylobacter gracilis RM3268
8 reactions and 7 genes.

1. Ferrochelatase, Cytosol
   Fe2+ + Protoporphyrin → 2 H+ + Protoheme  (cytosol)
   Genes: g.2260.peg.529

2. glutamate-1-semialdehyde aminotransferase, EC 5.4.3.8
   L-Glutamate 1-semialdehyde ⇌ 5-Amino-4-oxopentanoate  (cytosol)
   Genes: g.2260.peg.2510

3. Porphobilinogen Synthase, EC 4.2.1.24
   2 5-Amino-4-oxopentanoate → 2 H2O + H+ + Porphobilinogen  (cytosol)
   Genes: g.2260.peg.1446

4. Hydroxymethylbilane Synthase, EC 2.5.1.61, 4.3.1.8
   H2O + 4 Porphobilinogen → Hydroxymethylbilane + 4 Ammonium  (cytosol)
   Genes: g.2260.peg.2328

5. Uroporphyrinogen-Iii Synthase, EC 4.2.1.75
   Hydroxymethylbilane → H2O + Uroporphyrinogen III  (cytosol)
   Genes: g.2260.peg.181

6. Uroporphyrinogen Decarboxylase (Uroporphyrinogen Iii), EC 4.1.1.37
   4 H+ + Uroporphyrinogen III → 4 CO2 + Coproporphyrinogen III  (cytosol)
   Genes: g.2260.peg.1756

7. Coproporphyrinogen Oxidase (O2 Required), EC 1.3.3.3
   Coproporphyrinogen III + 2 H+ + O2 → 2 CO2 + 2 H2O + Protoporphyrinogen IX  (cytosol)
   Genes: g.2260.peg.1910

8. uroporphyrinogen decarboxylase (uroporphyrinogen I), EC 4.1.1.37
   UroporphyrinogenI + 4 H+ → 4 CO2 + Coproporphyrinogen I  (cytosol)
   Genes: g.2260.peg.1756

Genes: g.2260.peg.1910, g.2260.peg.529, g.2260.peg.2510, g.2260.peg.2328, g.2260.peg.1446, g.2260.peg.181, g.2260.peg.1756